Inositol phosphate metabolism - Allostella sp. ATCC 35155
KEGG pathway stel00562
Organism: Allostella sp. ATCC 35155 (Prokaryotes > Bacteria > Alphaproteobacteria > Allostella)
Derived from the reference map by orthology, which does not show that the pathway is active here.
Class: Metabolism > Carbohydrate metabolism

Reactions
* 1D-myo-Inositol 3-phosphate => myo-Inositol. 1D-myo-Inositol 3-phosphate + H2O <=> myo-Inositol + Orthophosphate (R01187, EC 3.1.3.25). Catalysed by myo-inositol-1(or 4)-monophosphatase: STAQ_45250.
* Inositol 1-phosphate => myo-Inositol. Inositol 1-phosphate + H2O <=> myo-Inositol + Orthophosphate (R01185, EC 3.1.3.25). Catalysed by myo-inositol-1(or 4)-monophosphatase: STAQ_45250.
* 3-Oxopropanoate => Acetyl-CoA. 3-Oxopropanoate + CoA + NAD+ <=> Acetyl-CoA + CO2 + NADH + H+ (R00705, EC 1.2.1.18, 1.2.1.27). Catalysed by malonate-semialdehyde dehydrogenase (acetylating) / methylmalonate-semialdehyde dehydrogenase: mmsA-1 (STAQ_16430).
* 3-Oxopropanoate => Acetyl-CoA. 3-Oxopropanoate + CoA + NADP+ <=> Acetyl-CoA + CO2 + NADPH + H+ (R00706, EC 1.2.1.18). Catalysed by malonate-semialdehyde dehydrogenase (acetylating) / methylmalonate-semialdehyde dehydrogenase: mmsA-1.
* Glycerone phosphate => D-Glyceraldehyde 3-phosphate. D-Glyceraldehyde 3-phosphate <=> Glycerone phosphate (R01015, EC 5.3.1.1). Catalysed by triosephosphate isomerase (TIM): tpiA (STAQ_23840).
* myo-Inositol 4-phosphate => myo-Inositol. myo-Inositol 4-phosphate + H2O <=> myo-Inositol + Orthophosphate (R01186, EC 3.1.3.25). Catalysed by myo-inositol-1(or 4)-monophosphatase: STAQ_45250.

Compounds on the reference map, across all species
Acetyl-CoA; D-Glucose 6-phosphate; Glycerone phosphate; D-Glyceraldehyde 3-phosphate; myo-Inositol; D-Glucuronate; 3-Oxopropanoate; D-Tagaturonate; 1,2-Diacyl-sn-glycerol; 2,4,6/3,5-Pentahydroxycyclohexanone; Inositol 1-phosphate; 1-Phosphatidyl-D-myo-inositol; Phytic acid; 1D-myo-Inositol 1,4-bisphosphate; 1D-myo-Inositol 1,3,4-trisphosphate; D-myo-Inositol 1,4,5-trisphosphate; 1D-myo-Inositol 1,3,4,5-tetrakisphosphate; 1-Phosphatidyl-1D-myo-inositol 4-phosphate; 1D-myo-Inositol 1,3,4,5,6-pentakisphosphate; myo-Inositol 4-phosphate; D-Bornesitol; L-Bornesitol; 1D-myo-Inositol 3-phosphate; D-myo-Inositol 1,3-bisphosphate; D-myo-Inositol 3,4-bisphosphate; 3D-3,5/4-Trihydroxycyclohexane-1,2-dione; 1D-myo-Inositol 1,3,4,6-tetrakisphosphate; 1D-myo-Inositol 3,4,5,6-tetrakisphosphate; 1-Phosphatidyl-1D-myo-inositol 3-phosphate; D-myo-Inositol 1,2,4,5,6-pentakisphosphate; Inositol 1,2,3,5,6-pentakisphosphate; 1-Phosphatidyl-D-myo-inositol 4,5-bisphosphate; Phosphatidylinositol-3,4,5-trisphosphate; scyllo-Inositol; 2-Deoxy-5-keto-D-gluconic acid; 2-Deoxy-5-keto-D-gluconic acid 6-phosphate; 1-Diphosinositol pentakisphosphate; 5-PP-InsP5; 1-Phosphatidyl-1D-myo-inositol 3,4-bisphosphate; 1D-myo-Inositol 1,4,5,6-tetrakisphosphate; 1-Phosphatidyl-1D-myo-inositol 3,5-bisphosphate; 1-Phosphatidyl-1D-myo-inositol 5-phosphate; 5-Deoxy-D-glucuronate; CDP-1L-myo-inositol; Bis(1L-myo-inositol)-3,1'-phosphate 1-phosphate; 1D-chiro-Inositol; 1-Keto-D-chiro-inositol; 1D-myo-Inositol 1,5-bis(diphosphate) 2,3,4,6-tetrakisphosphate; 3-Dehydro-scyllo-inosose; 5-Dehydro-L-gluconate

Related pathways
* Glycolysis / Gluconeogenesis; Citrate cycle (TCA cycle); Pentose and glucuronate interconversions; Glycerophospholipid metabolism
